MLOC_72007 targets
Hordeum vulgare, PlantRegMap

Method: promoter motif matches that lie in conserved elements or pass the FunTFBS conservation filter

Targets with a functional binding site (FunTFBS) (4):
MLOC_4093, MLOC_52098, MLOC_56995, MLOC_60935

Targets with a motif in a conserved element (25):
EPlHVUG00000010025, EPlHVUG00000010056, MLOC_12466, MLOC_16010, MLOC_16765, MLOC_20488, MLOC_27727, MLOC_29015, MLOC_34608, MLOC_35037, MLOC_3699, MLOC_4084, MLOC_44118, MLOC_51412, MLOC_5604, MLOC_56349, MLOC_57983, MLOC_59890, MLOC_65697, MLOC_66488, MLOC_68982, MLOC_70254, MLOC_76885, MLOC_77110, MLOC_7763
